A KEGG organism pathway
Organism: Calditerrivibrio nitroreducens (Prokaryotes > Bacteria > Deferribacterota > Calditerrivibrio)
Derived from the reference map by orthology, which does not show that the pathway is active here.

[Interactions and regulation (reference wiring, genes placed by orthology)]
* Calni_0069 [thiS] activates Calni_0070 [thiF].

[Genes]
* Calni_0619: aminotransferase class V [K04487; EC 2.8.1.7]
* Calni_1678: aminotransferase class V [K04487; EC 2.8.1.7]
* Calni_1891: tRNA(5-methylaminomethyl-2-thiouridylate)-methyl transferase [K00566; EC 2.8.1.13]
* Calni_1795: GTP cyclohydrolase subunit MoaA [K03639; EC 4.1.99.22]
* Calni_0138: GTP cyclohydrolase subunit MoaC [K03637; EC 4.6.1.17]
* Calni_0917: molybdenum cofactor synthesis domain protein [K03831; EC 2.7.7.75]
* Calni_0069: thiamine biosynthesis protein ThiS [K03154]
* Calni_0070: thiamine biosynthesis protein ThiF [K03148; EC 2.7.7.73]

Name of this pathway: Sulfur relay system - Calditerrivibrio nitroreducens
KEGG pathway cni04122
Class: Genetic Information Processing > Folding, sorting and degradation

Ubiquitin and ubiquitin-like proteins (Ubls) are signalling messengers that control many cellular functions, such as cell proliferation, apoptosis, and DNA repair. It is suggested that Ub-protein modification evolved from prokaryotic sulfurtransfer systems. Molybdenum cofactor (Moco) and thiamin are sulfur-containing cofactors whose biosynthesis includes a key sulfur transfer step that uses unique sulfur carrier proteins, MoaD and ThiS. Ubiquitin, MoaD, and ThiS are all structurally related proteins whose C-termini are activated through adenylation by homologous E1-like enzymes. s2T biosynthesis may share similar chemistry with Moco and thiamin synthesis. In Saccharomyces cerevisiae, Urm1 and Uba4 function as part of a ubl protein conjugation system, though they have sequence homology to bacterial sulfur-transfer enzymes and the ability to function in sulfur transfer.
